N-acetylmuramate degradation in Pustulibacterium marinum

Class: Amino-sugar metabolism. Proteins placed by automatic annotation (unreviewed entries).

Member: N-acetylmuramic acid 6-phosphate etherase (EC 4.2.1.126). Genes: murQ (SAMN05216480_10498, A0A1I7GCK8)
  N-acetyl-D-muramate 6-phosphate + H2O = N-acetyl-D-glucosamine 6-phosphate + (R)-lactate [RHEA:26410]
